Organism: Citrifermentans bremense. Proteins placed by automatic annotation (unreviewed entries).

Member: lipid IVA 3-deoxy-D-manno-octulosonic acid transferase (EC 2.4.99.12). Genes: GEOBRER4_n3430 (A0A6S6M9V6)
  lipid IVA (E. coli) + CMP-3-deoxy-beta-D-manno-octulosonate = alpha-Kdo-(2->6)-lipid IVA (E. coli) + CMP + H(+) [RHEA:28066]

Pathway: LPS core biosynthesis (bacterial outer membrane biogenesis) in Citrifermentans bremense.
